Organism: Brassica napus
Source: MapMan bin assignment (PLAZA 5.0)

Genes assigned to this bin (16):
C04p44960, C04p70560, A07p19660, C01p12060, C06p06860, C07p49560, A06p02300, C05p25060, C03p72410, C09p61520, C01p12040, A08p13630, A04p32870, A03p51160, A01p10220, C02p50450

MapMan bin: Protein modification > phosphorylation > TKL protein kinase superfamily > protein kinase (Thaumatin)
Identifier: 18.4.1.28
Parent bin: Protein modification > phosphorylation > TKL protein kinase superfamily
